# BGIOSGA016873 targets (part 6 of 9)

Organism: Oryza sativa Indica Group
Source: PlantRegMap
Method: promoter scan with the factor's binding motif, no further support

Genes with the motif in their promoter, continued:
BGIOSGA003910, BGIOSGA019362, BGIOSGA025447, BGIOSGA030759, BGIOSGA031682, BGIOSGA019556, BGIOSGA001043, BGIOSGA028594, BGIOSGA034831, BGIOSGA006112, BGIOSGA029410, BGIOSGA029942, BGIOSGA022568, BGIOSGA002465, BGIOSGA002956, BGIOSGA002501, BGIOSGA003822, BGIOSGA015075, BGIOSGA018889, BGIOSGA003314, BGIOSGA020731, BGIOSGA015318, BGIOSGA001877, BGIOSGA003035, BGIOSGA037058,
BGIOSGA006489, BGIOSGA002488, BGIOSGA018218, BGIOSGA010955, BGIOSGA029990, BGIOSGA014760, BGIOSGA034697, BGIOSGA030047, BGIOSGA022193, BGIOSGA015358, BGIOSGA020587, BGIOSGA027825, BGIOSGA034813, BGIOSGA028226, BGIOSGA008509, BGIOSGA028377, BGIOSGA038156, BGIOSGA011356, BGIOSGA008406, BGIOSGA019155, BGIOSGA014641, BGIOSGA035636, BGIOSGA001444, BGIOSGA017598, BGIOSGA037769,
BGIOSGA009734, BGIOSGA036208, BGIOSGA012745, BGIOSGA016528, BGIOSGA011628, BGIOSGA035373, BGIOSGA020293, BGIOSGA010779, BGIOSGA001956, BGIOSGA003207, BGIOSGA028249, BGIOSGA019920, BGIOSGA002685, BGIOSGA005529, BGIOSGA026560, BGIOSGA000055, BGIOSGA024113, BGIOSGA037736, BGIOSGA015398, BGIOSGA025369, BGIOSGA020599, BGIOSGA023256, BGIOSGA023931, BGIOSGA006014, BGIOSGA032879,
BGIOSGA017289, BGIOSGA004524, BGIOSGA015531, BGIOSGA009698, BGIOSGA018454, BGIOSGA022726, BGIOSGA019690, BGIOSGA001642, BGIOSGA014065, BGIOSGA021578, BGIOSGA013659, BGIOSGA027695, BGIOSGA020662, BGIOSGA003734, BGIOSGA035005, BGIOSGA023786, BGIOSGA022710, BGIOSGA028043, BGIOSGA035013, BGIOSGA006560, BGIOSGA027838, BGIOSGA009619, BGIOSGA026727, BGIOSGA020201, BGIOSGA034161,
BGIOSGA015049, BGIOSGA034423, BGIOSGA026602, BGIOSGA029081, BGIOSGA011867, BGIOSGA023106, BGIOSGA015897, BGIOSGA013671, BGIOSGA002138, BGIOSGA000773, BGIOSGA022934, BGIOSGA022356, BGIOSGA033751, BGIOSGA016091, BGIOSGA014172, BGIOSGA033453, BGIOSGA005801, BGIOSGA030237, BGIOSGA011138, BGIOSGA009724, BGIOSGA026012, BGIOSGA016097, BGIOSGA011264, BGIOSGA018142, BGIOSGA034266,
BGIOSGA002033, BGIOSGA026305, BGIOSGA019207, BGIOSGA004023, BGIOSGA002693, BGIOSGA020557, BGIOSGA003290, BGIOSGA010984, BGIOSGA015330, BGIOSGA037595, BGIOSGA018119, BGIOSGA027697, BGIOSGA036543, BGIOSGA007669, BGIOSGA034441, BGIOSGA012482, BGIOSGA017453, BGIOSGA005025, BGIOSGA018593, BGIOSGA031533, BGIOSGA008521, BGIOSGA009267, BGIOSGA015303, BGIOSGA028752, BGIOSGA002550,
BGIOSGA005612, BGIOSGA018756, BGIOSGA006274, BGIOSGA036373, BGIOSGA006017, BGIOSGA036070, BGIOSGA025809, BGIOSGA023287, BGIOSGA005330, BGIOSGA010925, BGIOSGA010974, BGIOSGA022461, BGIOSGA009615, BGIOSGA012339, BGIOSGA020354, BGIOSGA028727, BGIOSGA000039, BGIOSGA017368, BGIOSGA012038, BGIOSGA008846, BGIOSGA013313, BGIOSGA017254, BGIOSGA013567, BGIOSGA013620, BGIOSGA035236,
BGIOSGA033025, BGIOSGA003980, BGIOSGA002779, BGIOSGA004461, BGIOSGA028483, BGIOSGA032046, BGIOSGA005288, BGIOSGA036693, BGIOSGA020559, BGIOSGA027307, BGIOSGA031483, BGIOSGA028846, BGIOSGA004539, BGIOSGA011312, BGIOSGA011192, BGIOSGA025232, BGIOSGA031234, BGIOSGA010702, BGIOSGA040184, BGIOSGA022925, BGIOSGA001981, BGIOSGA004996, BGIOSGA002396, BGIOSGA029347, BGIOSGA026253,
BGIOSGA015207, BGIOSGA020279, BGIOSGA007976, BGIOSGA033992, BGIOSGA003228, BGIOSGA029399, BGIOSGA039215, BGIOSGA015578, BGIOSGA030293, BGIOSGA025118, BGIOSGA022728, BGIOSGA031505, BGIOSGA010106, BGIOSGA011126, BGIOSGA009206, BGIOSGA013116, BGIOSGA006139, BGIOSGA006616, BGIOSGA026652, BGIOSGA004026, BGIOSGA020235, BGIOSGA028346, BGIOSGA017911, BGIOSGA012980, BGIOSGA023355,
BGIOSGA029761, BGIOSGA000496, BGIOSGA009998, BGIOSGA010304, BGIOSGA034031, BGIOSGA030133, BGIOSGA025823, BGIOSGA027601, BGIOSGA033596, BGIOSGA029607, BGIOSGA013820, BGIOSGA000413, BGIOSGA038381, BGIOSGA025679, BGIOSGA036742, BGIOSGA003024, BGIOSGA002907, BGIOSGA007818, BGIOSGA022354, BGIOSGA007351, BGIOSGA007612, BGIOSGA033454, BGIOSGA019218, BGIOSGA029256, BGIOSGA008438,
BGIOSGA028739, BGIOSGA014401, BGIOSGA031683, BGIOSGA004260, BGIOSGA002338, BGIOSGA013606, BGIOSGA005542, BGIOSGA009202, BGIOSGA022978, BGIOSGA008264, BGIOSGA005949, BGIOSGA037127, BGIOSGA023840, BGIOSGA018681, BGIOSGA019536, BGIOSGA032059, BGIOSGA031042, BGIOSGA020011, BGIOSGA029816, BGIOSGA033136, BGIOSGA012696, BGIOSGA032389, BGIOSGA015811, BGIOSGA012645, BGIOSGA029605,
BGIOSGA038409, BGIOSGA023470, BGIOSGA013023, BGIOSGA010646, BGIOSGA016556, BGIOSGA029592, BGIOSGA033878, BGIOSGA014597, BGIOSGA029107, BGIOSGA018562, BGIOSGA031181, BGIOSGA009074, BGIOSGA025595, BGIOSGA025349, BGIOSGA038791, BGIOSGA013563, BGIOSGA013498, BGIOSGA039543, BGIOSGA019269, BGIOSGA032931, BGIOSGA003974, BGIOSGA032501, BGIOSGA036561, BGIOSGA009125, BGIOSGA023248,
BGIOSGA013821, BGIOSGA036635, BGIOSGA003382, BGIOSGA024933, BGIOSGA025202, BGIOSGA034586, BGIOSGA030847, BGIOSGA027898, BGIOSGA028987, BGIOSGA005221, BGIOSGA015108, BGIOSGA024805, BGIOSGA017495, BGIOSGA023611, BGIOSGA001558, BGIOSGA025451, BGIOSGA019080, BGIOSGA023813, BGIOSGA025874, BGIOSGA009829, BGIOSGA025078, BGIOSGA016610, BGIOSGA004652, BGIOSGA006598, BGIOSGA026142,
BGIOSGA022707, BGIOSGA038822, BGIOSGA013905, BGIOSGA011544, BGIOSGA017608, BGIOSGA021036, BGIOSGA018362, BGIOSGA035806, BGIOSGA012854, BGIOSGA014181, BGIOSGA024353, BGIOSGA002078, BGIOSGA024636, BGIOSGA028988, BGIOSGA038516, BGIOSGA027384, BGIOSGA036883, BGIOSGA009537, BGIOSGA011986, BGIOSGA015871, BGIOSGA037178, BGIOSGA010104, BGIOSGA040228, BGIOSGA005126, BGIOSGA000751,
BGIOSGA038437, BGIOSGA029792, BGIOSGA018396, BGIOSGA009522, BGIOSGA002252, BGIOSGA038865, BGIOSGA002875, BGIOSGA031233, BGIOSGA024583, BGIOSGA011490, BGIOSGA031090, BGIOSGA000087, BGIOSGA021125, BGIOSGA009706, BGIOSGA000818, BGIOSGA037499, BGIOSGA029397, BGIOSGA026824, BGIOSGA021107, BGIOSGA010127, BGIOSGA017218, BGIOSGA021944, BGIOSGA038316, BGIOSGA000739, BGIOSGA003448,
BGIOSGA032449, BGIOSGA001387, BGIOSGA028871, BGIOSGA018820, BGIOSGA024003, BGIOSGA008352, BGIOSGA024234, BGIOSGA026718, BGIOSGA012642, BGIOSGA037836, BGIOSGA016141, BGIOSGA028512, BGIOSGA020724, BGIOSGA028621, BGIOSGA035269, BGIOSGA028049, BGIOSGA020501, BGIOSGA016414, BGIOSGA011208, BGIOSGA031792, BGIOSGA036660, BGIOSGA000486, BGIOSGA001369, BGIOSGA006968, BGIOSGA029765,
BGIOSGA019628, BGIOSGA035059, BGIOSGA026884, BGIOSGA025925, BGIOSGA009133, BGIOSGA015740, BGIOSGA014146, BGIOSGA008659, BGIOSGA017077, BGIOSGA033769, BGIOSGA019887, BGIOSGA008641, BGIOSGA030700, BGIOSGA008740, BGIOSGA007861, BGIOSGA018953, BGIOSGA026629, BGIOSGA035903, BGIOSGA013605, BGIOSGA033609, BGIOSGA015200, BGIOSGA019702, BGIOSGA016807, BGIOSGA023610, BGIOSGA021034,
BGIOSGA007577, BGIOSGA026139, BGIOSGA012521, BGIOSGA002495, BGIOSGA024077, BGIOSGA007966, BGIOSGA006516, BGIOSGA033468, BGIOSGA020032, BGIOSGA019771, BGIOSGA008047, BGIOSGA011659, BGIOSGA011712, BGIOSGA021368, BGIOSGA011343, BGIOSGA002611, BGIOSGA009690, BGIOSGA031833, BGIOSGA002893, BGIOSGA004239, BGIOSGA039233, BGIOSGA017529, BGIOSGA011089, BGIOSGA001148, BGIOSGA006753,
BGIOSGA008871, BGIOSGA036492, BGIOSGA022497, BGIOSGA003128, BGIOSGA014130, BGIOSGA029679, BGIOSGA035831, BGIOSGA030445, BGIOSGA027326, BGIOSGA035015, BGIOSGA023792, BGIOSGA017040, BGIOSGA019133, BGIOSGA038683, BGIOSGA036286, BGIOSGA009876, BGIOSGA006180, BGIOSGA028990, BGIOSGA002233, BGIOSGA029685, BGIOSGA038071, BGIOSGA026489, BGIOSGA026209, BGIOSGA021547, BGIOSGA000124,
BGIOSGA031409, BGIOSGA027569, BGIOSGA031513, BGIOSGA013004, BGIOSGA016225, BGIOSGA019162, BGIOSGA029208, BGIOSGA009908, BGIOSGA036008, BGIOSGA023444, BGIOSGA028026, BGIOSGA028968, BGIOSGA022322, BGIOSGA001855, BGIOSGA030523, BGIOSGA004450, BGIOSGA011286, BGIOSGA007330, BGIOSGA000378, BGIOSGA017523, BGIOSGA022065, BGIOSGA031458, BGIOSGA035658, BGIOSGA025853, BGIOSGA011896,
BGIOSGA008076, BGIOSGA030590, BGIOSGA029657, BGIOSGA031395, BGIOSGA011496, BGIOSGA029454, BGIOSGA017660, BGIOSGA018984, BGIOSGA038738, BGIOSGA017693, BGIOSGA037716, BGIOSGA014188, BGIOSGA009344, BGIOSGA022797, BGIOSGA007820, BGIOSGA029690, BGIOSGA028844, BGIOSGA017982, BGIOSGA000492, BGIOSGA005746, BGIOSGA024940, BGIOSGA015940, BGIOSGA026742, BGIOSGA009300, BGIOSGA008542,
BGIOSGA007887, BGIOSGA002686, BGIOSGA038672, BGIOSGA017796, BGIOSGA035071, BGIOSGA023616, BGIOSGA011935, BGIOSGA040332, BGIOSGA024482, BGIOSGA007656, BGIOSGA024572, BGIOSGA017474, BGIOSGA024073, BGIOSGA024937, BGIOSGA024013, BGIOSGA037636, BGIOSGA025465, BGIOSGA010684, BGIOSGA028392, BGIOSGA010700, BGIOSGA023941, BGIOSGA021343, BGIOSGA030736, BGIOSGA038868, BGIOSGA019706,
BGIOSGA013813, BGIOSGA021712, BGIOSGA033141, BGIOSGA022852, BGIOSGA015139, BGIOSGA031633, BGIOSGA018906, BGIOSGA015425, BGIOSGA028352, BGIOSGA031254, BGIOSGA014666, BGIOSGA035662, BGIOSGA008445, BGIOSGA025981, BGIOSGA003674, BGIOSGA032863, BGIOSGA035336, BGIOSGA028081, BGIOSGA037852, BGIOSGA002431, BGIOSGA004507, BGIOSGA012514, BGIOSGA022929, BGIOSGA031093, BGIOSGA037219,
BGIOSGA021038, BGIOSGA022485, BGIOSGA018536, BGIOSGA014463, BGIOSGA032817, BGIOSGA021054, BGIOSGA014202, BGIOSGA000518, BGIOSGA019427, BGIOSGA017731, BGIOSGA034880, BGIOSGA023408, BGIOSGA021279, BGIOSGA037033, BGIOSGA015174, BGIOSGA032448, BGIOSGA011634, BGIOSGA026802, BGIOSGA018500, BGIOSGA028553, BGIOSGA003111, BGIOSGA039879, BGIOSGA019136, BGIOSGA013406, BGIOSGA022305,
BGIOSGA024128, BGIOSGA013757, BGIOSGA010777, BGIOSGA036597, BGIOSGA007022, BGIOSGA006852, BGIOSGA001652, BGIOSGA036276, BGIOSGA005841, BGIOSGA037243, BGIOSGA013401, BGIOSGA000232, BGIOSGA022958, BGIOSGA000762, BGIOSGA002663, BGIOSGA022482, BGIOSGA033186, BGIOSGA025248, BGIOSGA026302, BGIOSGA018600, BGIOSGA025888, BGIOSGA013722, BGIOSGA022348, BGIOSGA001426, BGIOSGA032039,
BGIOSGA020807, BGIOSGA018367, BGIOSGA014217, BGIOSGA013837, BGIOSGA000218, BGIOSGA027446, BGIOSGA029853, BGIOSGA038469, BGIOSGA023341, BGIOSGA036632, BGIOSGA011456, BGIOSGA010695, BGIOSGA022955, BGIOSGA024288, BGIOSGA008963, BGIOSGA032468, BGIOSGA031480, BGIOSGA013633, BGIOSGA036851, BGIOSGA033309, BGIOSGA023204, BGIOSGA018175, BGIOSGA031525, BGIOSGA036362, BGIOSGA038797,
BGIOSGA024821, BGIOSGA001084, BGIOSGA036537, BGIOSGA035392, BGIOSGA019291, BGIOSGA036950, BGIOSGA026399, BGIOSGA038349, BGIOSGA025972, BGIOSGA028066, BGIOSGA013589, BGIOSGA032715, BGIOSGA034500, BGIOSGA024478, BGIOSGA023238, BGIOSGA029563, BGIOSGA027260, BGIOSGA006083, BGIOSGA010047, BGIOSGA010515, BGIOSGA023700, BGIOSGA033612, BGIOSGA017253, BGIOSGA016424, BGIOSGA007655,
BGIOSGA017924, BGIOSGA006674, BGIOSGA011802, BGIOSGA025259, BGIOSGA013785, BGIOSGA006656, BGIOSGA006376, BGIOSGA033644, BGIOSGA014078, BGIOSGA000491, BGIOSGA001540, BGIOSGA031695, BGIOSGA031259, BGIOSGA000380, BGIOSGA034927, BGIOSGA016058, BGIOSGA001106, BGIOSGA032387, BGIOSGA007732, BGIOSGA026296, BGIOSGA000263, BGIOSGA036622, BGIOSGA024269, BGIOSGA003017, BGIOSGA005030,
BGIOSGA027730, BGIOSGA021819, BGIOSGA035800, BGIOSGA007532, BGIOSGA027499, BGIOSGA000074, BGIOSGA007299, BGIOSGA009863, BGIOSGA022913, BGIOSGA032626, BGIOSGA022222, BGIOSGA005011, BGIOSGA018811, BGIOSGA035381, BGIOSGA028874, BGIOSGA031526, BGIOSGA034283, BGIOSGA038685, BGIOSGA023041, BGIOSGA027212, BGIOSGA028038, BGIOSGA017736, BGIOSGA023922, BGIOSGA008434, BGIOSGA007128,
BGIOSGA023977, BGIOSGA017615, BGIOSGA010102, BGIOSGA000321, BGIOSGA005818, BGIOSGA004681, BGIOSGA034788, BGIOSGA026681, BGIOSGA018180, BGIOSGA013823, BGIOSGA004465, BGIOSGA012524, BGIOSGA031239, BGIOSGA025794, BGIOSGA032286, BGIOSGA001875, BGIOSGA003191, BGIOSGA011989, BGIOSGA022040, BGIOSGA009638, BGIOSGA025084, BGIOSGA031573, BGIOSGA029870, BGIOSGA038174, BGIOSGA006347,
BGIOSGA005906, BGIOSGA011549, BGIOSGA038246, BGIOSGA012516, BGIOSGA003925, BGIOSGA020837, BGIOSGA033749, BGIOSGA033907, BGIOSGA009732, BGIOSGA002577, BGIOSGA014735, BGIOSGA014937, BGIOSGA020051, BGIOSGA006988, BGIOSGA032413, BGIOSGA025443, BGIOSGA011073, BGIOSGA004831, BGIOSGA036245, BGIOSGA028903, BGIOSGA035465, BGIOSGA010812, BGIOSGA031657, BGIOSGA005870, BGIOSGA005485,
BGIOSGA000296, BGIOSGA012078, BGIOSGA007149, BGIOSGA014586, BGIOSGA026437, BGIOSGA021626, BGIOSGA038940, BGIOSGA020532, BGIOSGA037846, BGIOSGA008694, BGIOSGA019795, BGIOSGA000272, BGIOSGA013280, BGIOSGA029200, BGIOSGA004464, BGIOSGA017071, BGIOSGA039889, BGIOSGA016829, BGIOSGA016699, BGIOSGA032465, BGIOSGA010985, BGIOSGA036529, BGIOSGA014184, BGIOSGA018412, BGIOSGA016618,
BGIOSGA019574, BGIOSGA030983, BGIOSGA005256, BGIOSGA014215, BGIOSGA015947, BGIOSGA027853, BGIOSGA020030, BGIOSGA000049, BGIOSGA003560, BGIOSGA030055, BGIOSGA005971, BGIOSGA032288, BGIOSGA013650, BGIOSGA014798, BGIOSGA040595, BGIOSGA014278, BGIOSGA033886, BGIOSGA034462, BGIOSGA018927, BGIOSGA004420, BGIOSGA014507, BGIOSGA019287, BGIOSGA003766, BGIOSGA012533, BGIOSGA000008,
BGIOSGA008200, BGIOSGA038284, BGIOSGA016567, BGIOSGA003100, BGIOSGA012444, BGIOSGA023774, BGIOSGA015821, BGIOSGA035546, BGIOSGA024811, BGIOSGA033277, BGIOSGA018782, BGIOSGA026285, BGIOSGA037329, BGIOSGA013578, BGIOSGA017088, BGIOSGA003959, BGIOSGA027171, BGIOSGA029013, BGIOSGA037945, BGIOSGA031817, BGIOSGA033290, BGIOSGA007772, BGIOSGA008594, BGIOSGA004249, BGIOSGA023358,
BGIOSGA020485, BGIOSGA000060, BGIOSGA023591, BGIOSGA014563, BGIOSGA011546, BGIOSGA013802, BGIOSGA022931, BGIOSGA032251, BGIOSGA018873, BGIOSGA011066, BGIOSGA023996, BGIOSGA028558, BGIOSGA022987, BGIOSGA001833, BGIOSGA023297, BGIOSGA037673, BGIOSGA024146, BGIOSGA037079, BGIOSGA034984, BGIOSGA016383, BGIOSGA015984, BGIOSGA004931, BGIOSGA021235, BGIOSGA009570, BGIOSGA003402,
BGIOSGA028344, BGIOSGA007171, BGIOSGA020637, BGIOSGA020725, BGIOSGA030078, BGIOSGA003296, BGIOSGA007542, BGIOSGA028557, BGIOSGA024768, BGIOSGA039993, BGIOSGA002874, BGIOSGA008550, BGIOSGA006421, BGIOSGA032588, BGIOSGA002102, BGIOSGA032130, BGIOSGA009215, BGIOSGA037538, BGIOSGA017087, BGIOSGA028530, BGIOSGA021907, BGIOSGA002275, BGIOSGA026766, BGIOSGA009323, BGIOSGA022486,
BGIOSGA006008, BGIOSGA023102, BGIOSGA003200, BGIOSGA024133, BGIOSGA010813, BGIOSGA008473, BGIOSGA029874, BGIOSGA008569, BGIOSGA035003, BGIOSGA004284, BGIOSGA038431, BGIOSGA000399, BGIOSGA012145, BGIOSGA019989, BGIOSGA009228, BGIOSGA000770, BGIOSGA023670, BGIOSGA034625, BGIOSGA000304, BGIOSGA012652, BGIOSGA006840, BGIOSGA020523, BGIOSGA036519, BGIOSGA010273, BGIOSGA008925,
BGIOSGA018009, BGIOSGA023558, BGIOSGA036204, BGIOSGA016707, BGIOSGA009986, BGIOSGA003717, BGIOSGA023915, BGIOSGA026796, BGIOSGA006789, BGIOSGA007160, BGIOSGA033828, BGIOSGA000812, BGIOSGA012063, BGIOSGA035975, BGIOSGA010520, BGIOSGA006600, BGIOSGA012149, BGIOSGA037800, BGIOSGA012929, BGIOSGA022255, BGIOSGA007359, BGIOSGA036670, BGIOSGA021792, BGIOSGA023579, BGIOSGA035606,
BGIOSGA019073, BGIOSGA013973, BGIOSGA038126, BGIOSGA010465, BGIOSGA006135, BGIOSGA018746, BGIOSGA027606, BGIOSGA026923, BGIOSGA023750, BGIOSGA036109, BGIOSGA002341, BGIOSGA029491, BGIOSGA019708, BGIOSGA011354, BGIOSGA022452, BGIOSGA028568, BGIOSGA000597, BGIOSGA007602, BGIOSGA036581, BGIOSGA014171, BGIOSGA027521, BGIOSGA019334, BGIOSGA027399, BGIOSGA031186, BGIOSGA029977,
BGIOSGA029777, BGIOSGA015713, BGIOSGA021535, BGIOSGA012036, BGIOSGA038726, BGIOSGA025711, BGIOSGA031384, BGIOSGA036499, BGIOSGA010427, BGIOSGA034359, BGIOSGA017054, BGIOSGA010057, BGIOSGA032850, BGIOSGA012365, BGIOSGA012010, BGIOSGA012084, BGIOSGA028604, BGIOSGA009444, BGIOSGA020360, BGIOSGA028074, BGIOSGA023227, BGIOSGA021337, BGIOSGA002028, BGIOSGA024511, BGIOSGA022276,
BGIOSGA023299, BGIOSGA023641, BGIOSGA031551, BGIOSGA008235, BGIOSGA025383, BGIOSGA037616, BGIOSGA016245, BGIOSGA020112, BGIOSGA031882, BGIOSGA011086, BGIOSGA037042, BGIOSGA026033, BGIOSGA034179, BGIOSGA015860, BGIOSGA024790, BGIOSGA038427, BGIOSGA001325, BGIOSGA039357, BGIOSGA038069, BGIOSGA032778, BGIOSGA015508, BGIOSGA021432, BGIOSGA025331, BGIOSGA011860, BGIOSGA025336,
BGIOSGA027530, BGIOSGA029442, BGIOSGA023346, BGIOSGA009429, BGIOSGA020432, BGIOSGA004173, BGIOSGA003939, BGIOSGA037789, BGIOSGA031396, BGIOSGA022527, BGIOSGA002197, BGIOSGA006098, BGIOSGA015967, BGIOSGA022705, BGIOSGA029505, BGIOSGA017327, BGIOSGA031058, BGIOSGA008411, BGIOSGA016817, BGIOSGA002132, BGIOSGA039542, BGIOSGA026471, BGIOSGA014476, BGIOSGA026031, BGIOSGA034759,
BGIOSGA013902, BGIOSGA011304, BGIOSGA005719, BGIOSGA027275, BGIOSGA005728, BGIOSGA014704, BGIOSGA037737, BGIOSGA026955, BGIOSGA014339, BGIOSGA024253, BGIOSGA035604, BGIOSGA027671, BGIOSGA009985, BGIOSGA038660, BGIOSGA006214, BGIOSGA032551, BGIOSGA013499, BGIOSGA015863, BGIOSGA005741, BGIOSGA029057, BGIOSGA026036, BGIOSGA015666, BGIOSGA030256, BGIOSGA012726, BGIOSGA013442,
BGIOSGA017849, BGIOSGA020307, BGIOSGA006673, BGIOSGA019179, BGIOSGA036394, BGIOSGA019063, BGIOSGA008823, BGIOSGA015077, BGIOSGA022120, BGIOSGA036830, BGIOSGA023910, BGIOSGA035523, BGIOSGA027578, BGIOSGA002590, BGIOSGA035287, BGIOSGA022346, BGIOSGA036553, BGIOSGA016703, BGIOSGA034819, BGIOSGA020104, BGIOSGA025757, BGIOSGA023592, BGIOSGA025547, BGIOSGA023800, BGIOSGA033937,
BGIOSGA024568, BGIOSGA021633, BGIOSGA022781, BGIOSGA037957, BGIOSGA036647, BGIOSGA036271, BGIOSGA036091, BGIOSGA025656, BGIOSGA024542, BGIOSGA020940, BGIOSGA017898, BGIOSGA009865, BGIOSGA037067, BGIOSGA026493, BGIOSGA001033, BGIOSGA023785, BGIOSGA019020, BGIOSGA023588, BGIOSGA025004, BGIOSGA003164, BGIOSGA011849, BGIOSGA022262, BGIOSGA013730, BGIOSGA004639, BGIOSGA020765,
BGIOSGA037378, BGIOSGA002762, BGIOSGA012724, BGIOSGA017200, BGIOSGA015089, BGIOSGA013746, BGIOSGA009000, BGIOSGA019928, BGIOSGA026612, BGIOSGA036203, BGIOSGA027192, BGIOSGA033029, BGIOSGA024576, BGIOSGA013212, BGIOSGA018440, BGIOSGA034025, BGIOSGA013224, BGIOSGA020026, BGIOSGA012727, BGIOSGA024435, BGIOSGA011118, BGIOSGA028089, BGIOSGA009784, BGIOSGA026959, BGIOSGA033786,
BGIOSGA034405, BGIOSGA030745, BGIOSGA011116, BGIOSGA011956, BGIOSGA016663, BGIOSGA025034, BGIOSGA028766, BGIOSGA005244, BGIOSGA035898, BGIOSGA040529, BGIOSGA012978, BGIOSGA037670, BGIOSGA023642, BGIOSGA006049, BGIOSGA016732, BGIOSGA031024, BGIOSGA023807, BGIOSGA003453, BGIOSGA014182, BGIOSGA018257, BGIOSGA019451, BGIOSGA009005, BGIOSGA009161, BGIOSGA037026, BGIOSGA037758,
BGIOSGA028583, BGIOSGA021169, BGIOSGA010009, BGIOSGA033447, BGIOSGA024558, BGIOSGA007528, BGIOSGA015451, BGIOSGA013025, BGIOSGA029381, BGIOSGA016604, BGIOSGA013478, BGIOSGA009810, BGIOSGA024808, BGIOSGA039731, BGIOSGA024672, BGIOSGA033822, BGIOSGA000290, BGIOSGA011653, BGIOSGA002108, BGIOSGA005497, BGIOSGA018596, BGIOSGA029555, BGIOSGA037425, BGIOSGA020156, BGIOSGA034454,
BGIOSGA016736, BGIOSGA026585, BGIOSGA036250, BGIOSGA013774, BGIOSGA005886, BGIOSGA028021, BGIOSGA025568, BGIOSGA011679, BGIOSGA032986, BGIOSGA001952, BGIOSGA003662, BGIOSGA017644, BGIOSGA001272, BGIOSGA028036, BGIOSGA010159, BGIOSGA037583, BGIOSGA020010, BGIOSGA024089, BGIOSGA034341, BGIOSGA007746, BGIOSGA033701, BGIOSGA002424, BGIOSGA009382, BGIOSGA030128, BGIOSGA016875,
BGIOSGA022759, BGIOSGA019305, BGIOSGA014189, BGIOSGA010928, BGIOSGA015809, BGIOSGA029859, BGIOSGA004385, BGIOSGA031926, BGIOSGA024471, BGIOSGA034284, BGIOSGA012290, BGIOSGA030809, BGIOSGA017700, BGIOSGA000083, BGIOSGA008499, BGIOSGA037410, BGIOSGA010726, BGIOSGA037528, BGIOSGA028613, BGIOSGA014569, BGIOSGA024894, BGIOSGA023547, BGIOSGA009081, BGIOSGA013675, BGIOSGA035767,
BGIOSGA012420, BGIOSGA034164, BGIOSGA025762, BGIOSGA005120, BGIOSGA006967, BGIOSGA025052, BGIOSGA033479, BGIOSGA009154, BGIOSGA026172, BGIOSGA040742, BGIOSGA019042, BGIOSGA013490, BGIOSGA004799, BGIOSGA029825, BGIOSGA015552, BGIOSGA023178, BGIOSGA030172, BGIOSGA040485, BGIOSGA032974, BGIOSGA032497, BGIOSGA031897, BGIOSGA019724, BGIOSGA017758, BGIOSGA035510, BGIOSGA023223,
BGIOSGA036097, BGIOSGA033045, BGIOSGA016630, BGIOSGA036890, BGIOSGA036904, BGIOSGA013652, BGIOSGA019901, BGIOSGA009780, BGIOSGA032021, BGIOSGA009042, BGIOSGA010818, BGIOSGA002586, BGIOSGA037889, BGIOSGA011609, BGIOSGA008442, BGIOSGA020681, BGIOSGA034993, BGIOSGA028622, BGIOSGA022501, BGIOSGA007900, BGIOSGA009484, BGIOSGA001796, BGIOSGA033851, BGIOSGA000917, BGIOSGA011154,
BGIOSGA021764, BGIOSGA019678, BGIOSGA004967, BGIOSGA027940, BGIOSGA029020, BGIOSGA019090, BGIOSGA006073, BGIOSGA000231, BGIOSGA000428, BGIOSGA024971, BGIOSGA031883, BGIOSGA029609, BGIOSGA001276, BGIOSGA035641, BGIOSGA010068, BGIOSGA024536, BGIOSGA010401, BGIOSGA009415, BGIOSGA021079, BGIOSGA003886, BGIOSGA002167, BGIOSGA004979, BGIOSGA031308, BGIOSGA028376, BGIOSGA027004,
BGIOSGA004653, BGIOSGA027925, BGIOSGA018795, BGIOSGA005995, BGIOSGA007870, BGIOSGA005097, BGIOSGA018744, BGIOSGA013786, BGIOSGA003153, BGIOSGA002471, BGIOSGA025435, BGIOSGA024248, BGIOSGA036258, BGIOSGA031572, BGIOSGA001965, BGIOSGA001315, BGIOSGA005294, BGIOSGA022096, BGIOSGA029662, BGIOSGA003558, BGIOSGA013419, BGIOSGA037684, BGIOSGA009292, BGIOSGA039324, BGIOSGA022142,
BGIOSGA021733, BGIOSGA014235, BGIOSGA036191, BGIOSGA008797, BGIOSGA028041, BGIOSGA026051, BGIOSGA014178, BGIOSGA030645, BGIOSGA002687, BGIOSGA018663, BGIOSGA023277, BGIOSGA006316, BGIOSGA005651, BGIOSGA035545, BGIOSGA017430, BGIOSGA030007, BGIOSGA020518, BGIOSGA019213, BGIOSGA000160, BGIOSGA036832, BGIOSGA033976, BGIOSGA000641, BGIOSGA006132, BGIOSGA008057, BGIOSGA027151,
BGIOSGA001754, BGIOSGA035259, BGIOSGA017216, BGIOSGA035367, BGIOSGA024489, BGIOSGA022514, BGIOSGA029007, BGIOSGA020477, BGIOSGA008451, BGIOSGA026224, BGIOSGA028769, BGIOSGA022286, BGIOSGA006123, BGIOSGA032738, BGIOSGA017922, BGIOSGA034829, BGIOSGA024204, BGIOSGA026799, BGIOSGA039591, BGIOSGA020784, BGIOSGA023044, BGIOSGA035010, BGIOSGA012116, BGIOSGA012924, BGIOSGA017226,
BGIOSGA022085, BGIOSGA027376, BGIOSGA027506, BGIOSGA036226, BGIOSGA003526, BGIOSGA017411, BGIOSGA031956, BGIOSGA014438, BGIOSGA000581, BGIOSGA002960, BGIOSGA010846, BGIOSGA021814, BGIOSGA038949, BGIOSGA012195, BGIOSGA012780, BGIOSGA016313, BGIOSGA020282, BGIOSGA023695, BGIOSGA006243, BGIOSGA027435, BGIOSGA030028, BGIOSGA007412, BGIOSGA007423, BGIOSGA027006, BGIOSGA036889,
BGIOSGA030894, BGIOSGA002691, BGIOSGA011390, BGIOSGA016257, BGIOSGA040319, BGIOSGA010748, BGIOSGA014209, BGIOSGA025903, BGIOSGA021240, BGIOSGA015179, BGIOSGA026038, BGIOSGA012354, BGIOSGA013353, BGIOSGA036218, BGIOSGA018610, BGIOSGA028299, BGIOSGA026366, BGIOSGA002562, BGIOSGA022326, BGIOSGA039417, BGIOSGA036130, BGIOSGA004018, BGIOSGA011683, BGIOSGA010203, BGIOSGA039840,
BGIOSGA025705, BGIOSGA016524, BGIOSGA017733, BGIOSGA033840, BGIOSGA020947, BGIOSGA031459, BGIOSGA015983, BGIOSGA027719, BGIOSGA022622, BGIOSGA006055, BGIOSGA021575, BGIOSGA027599, BGIOSGA003615, BGIOSGA009838, BGIOSGA027126, BGIOSGA018961, BGIOSGA012356, BGIOSGA029222, BGIOSGA010943, BGIOSGA025268, BGIOSGA025434, BGIOSGA015374, BGIOSGA009834, BGIOSGA007530, BGIOSGA030194,
BGIOSGA024087, BGIOSGA012605, BGIOSGA033934, BGIOSGA000052, BGIOSGA031179, BGIOSGA032789, BGIOSGA021895, BGIOSGA011646, BGIOSGA040646, BGIOSGA034267, BGIOSGA010851, BGIOSGA029776, BGIOSGA012936, BGIOSGA034748, BGIOSGA026778, BGIOSGA002787, BGIOSGA009535, BGIOSGA020491, BGIOSGA030386, BGIOSGA001511, BGIOSGA001035, BGIOSGA008664, BGIOSGA010399, BGIOSGA032871, BGIOSGA034718,
BGIOSGA027651, BGIOSGA025213, BGIOSGA033957, BGIOSGA011742, BGIOSGA035576, BGIOSGA037121, BGIOSGA017984, BGIOSGA019441, BGIOSGA033000, BGIOSGA033158, BGIOSGA008203, BGIOSGA033178, BGIOSGA003783, BGIOSGA004920, BGIOSGA004171, BGIOSGA005360, BGIOSGA002075, BGIOSGA027772, BGIOSGA022635, BGIOSGA003627, BGIOSGA008041, BGIOSGA028168, BGIOSGA011124, BGIOSGA037025, BGIOSGA020639,
BGIOSGA003579, BGIOSGA031080, BGIOSGA038124, BGIOSGA001583, BGIOSGA018357, BGIOSGA007644, BGIOSGA015213, BGIOSGA010015, BGIOSGA018847, BGIOSGA012430, BGIOSGA035153, BGIOSGA032823, BGIOSGA007493, BGIOSGA007494, BGIOSGA021660, BGIOSGA031187, BGIOSGA022050, BGIOSGA017650, BGIOSGA038728, BGIOSGA006385, BGIOSGA023758, BGIOSGA022928, BGIOSGA000900, BGIOSGA012470, BGIOSGA010055,
BGIOSGA037722, BGIOSGA003327, BGIOSGA000102, BGIOSGA014672, BGIOSGA014797, BGIOSGA001887, BGIOSGA034997, BGIOSGA016580, BGIOSGA021438, BGIOSGA009957, BGIOSGA014888, BGIOSGA000989, BGIOSGA012604, BGIOSGA004690, BGIOSGA038979, BGIOSGA038256, BGIOSGA007963, BGIOSGA030940, BGIOSGA040481, BGIOSGA004705, BGIOSGA007021, BGIOSGA015166, BGIOSGA037387, BGIOSGA021574, BGIOSGA016373,
BGIOSGA020820, BGIOSGA008354, BGIOSGA024450, BGIOSGA039587, BGIOSGA007883, BGIOSGA037185, BGIOSGA023846, BGIOSGA009662, BGIOSGA032319, BGIOSGA024995, BGIOSGA021058, BGIOSGA013619, BGIOSGA023735, BGIOSGA021623, BGIOSGA015741, BGIOSGA013247, BGIOSGA037531, BGIOSGA012418, BGIOSGA018451, BGIOSGA035181, BGIOSGA010723, BGIOSGA010092, BGIOSGA032212, BGIOSGA021810, BGIOSGA006068,
BGIOSGA024282, BGIOSGA008620, BGIOSGA015789, BGIOSGA002212, BGIOSGA016751, BGIOSGA036923, BGIOSGA013462, BGIOSGA028475, BGIOSGA024436, BGIOSGA027467, BGIOSGA035609, BGIOSGA017415, BGIOSGA006948, BGIOSGA026134, BGIOSGA019879, BGIOSGA019885, BGIOSGA038781, BGIOSGA027241, BGIOSGA014396, BGIOSGA029806, BGIOSGA024045, BGIOSGA010141, BGIOSGA027576, BGIOSGA021496, BGIOSGA025091,
BGIOSGA006924, BGIOSGA007466, BGIOSGA035306, BGIOSGA027516, BGIOSGA020411, BGIOSGA008837, BGIOSGA033200, BGIOSGA039479, BGIOSGA007911, BGIOSGA016972, BGIOSGA007807, BGIOSGA006661, BGIOSGA030159, BGIOSGA030328, BGIOSGA009918, BGIOSGA021951, BGIOSGA035250, BGIOSGA009560, BGIOSGA030659, BGIOSGA007434, BGIOSGA031049, BGIOSGA030202, BGIOSGA018654, BGIOSGA037199, BGIOSGA005224,
BGIOSGA020198, BGIOSGA010780, BGIOSGA023568, BGIOSGA001244, BGIOSGA019177, BGIOSGA022155, BGIOSGA000029, BGIOSGA030907, BGIOSGA026186, BGIOSGA016841, BGIOSGA005631, BGIOSGA004643, BGIOSGA002347, BGIOSGA021897, BGIOSGA033729, BGIOSGA019419, BGIOSGA015903, BGIOSGA019642, BGIOSGA008785, BGIOSGA017726, BGIOSGA028590, BGIOSGA025236, BGIOSGA017761, BGIOSGA037345, BGIOSGA036924,
BGIOSGA018903, BGIOSGA011251, BGIOSGA010709, BGIOSGA039052, BGIOSGA001190, BGIOSGA011506, BGIOSGA001460, BGIOSGA012150, BGIOSGA035598, BGIOSGA036331, BGIOSGA035585, BGIOSGA023755, BGIOSGA022646, BGIOSGA004422, BGIOSGA010671, BGIOSGA006216, BGIOSGA036246, BGIOSGA001183, BGIOSGA005486, BGIOSGA022234, BGIOSGA030838, BGIOSGA022014, BGIOSGA001225, BGIOSGA004547, BGIOSGA021320,
BGIOSGA031318, BGIOSGA001598, BGIOSGA005771, BGIOSGA038681, BGIOSGA022510, BGIOSGA013095, BGIOSGA008035, BGIOSGA009892, BGIOSGA033388, BGIOSGA024916, BGIOSGA023062, BGIOSGA039076, BGIOSGA018784, BGIOSGA015761, BGIOSGA038370, BGIOSGA033256, BGIOSGA027604, BGIOSGA009435, BGIOSGA023429, BGIOSGA002820, BGIOSGA033109, BGIOSGA009019, BGIOSGA031270, BGIOSGA004161, BGIOSGA019064,
BGIOSGA014470, BGIOSGA021151, BGIOSGA031475, BGIOSGA017395, BGIOSGA021565, BGIOSGA030302, BGIOSGA029322, BGIOSGA037620, BGIOSGA031424, BGIOSGA019542, BGIOSGA034235, BGIOSGA001699, BGIOSGA020748, BGIOSGA020546, BGIOSGA036153, BGIOSGA009889, BGIOSGA034723, BGIOSGA007500, BGIOSGA022807, BGIOSGA007562, BGIOSGA020314, BGIOSGA005532, BGIOSGA012655, BGIOSGA036071, BGIOSGA007819,
BGIOSGA006522, BGIOSGA035302, BGIOSGA037614, BGIOSGA032907, BGIOSGA013412, BGIOSGA010613, BGIOSGA033438, BGIOSGA007686, BGIOSGA000257, BGIOSGA000291, BGIOSGA028700, BGIOSGA012847, BGIOSGA012300, BGIOSGA032164, BGIOSGA004994, BGIOSGA026937, BGIOSGA007204, BGIOSGA022578, BGIOSGA012066, BGIOSGA029764, BGIOSGA025199, BGIOSGA033942, BGIOSGA025422, BGIOSGA024631, BGIOSGA020553,
BGIOSGA019488, BGIOSGA002436, BGIOSGA017994, BGIOSGA011899, BGIOSGA003410, BGIOSGA000933, BGIOSGA019036, BGIOSGA015033, BGIOSGA005009, BGIOSGA011284, BGIOSGA029463, BGIOSGA021498, BGIOSGA014241, BGIOSGA012451, BGIOSGA025325, BGIOSGA013530, BGIOSGA003767, BGIOSGA020894, BGIOSGA011514, BGIOSGA028736, BGIOSGA029076, BGIOSGA018806, BGIOSGA022458, BGIOSGA025674, BGIOSGA037628,
BGIOSGA000497, BGIOSGA028701, BGIOSGA004583, BGIOSGA038331, BGIOSGA032386, BGIOSGA003169, BGIOSGA000021, BGIOSGA026757, BGIOSGA013954, BGIOSGA023171, BGIOSGA018001, BGIOSGA019675, BGIOSGA001803, BGIOSGA011611, BGIOSGA031245, BGIOSGA025358, BGIOSGA008491, BGIOSGA020150, BGIOSGA003422, BGIOSGA034767, BGIOSGA029062, BGIOSGA036053, BGIOSGA034311, BGIOSGA026855, BGIOSGA020070,
BGIOSGA026844, BGIOSGA016448, BGIOSGA005694, BGIOSGA015066, BGIOSGA010909, BGIOSGA001417, BGIOSGA037057, BGIOSGA032470, BGIOSGA011426, BGIOSGA002883, BGIOSGA002323, BGIOSGA025845, BGIOSGA027158, BGIOSGA031136, BGIOSGA018696, BGIOSGA039143, BGIOSGA013537, BGIOSGA019264, BGIOSGA009707, BGIOSGA018486, BGIOSGA000417, BGIOSGA009175, BGIOSGA033179, BGIOSGA016616, BGIOSGA002519,
BGIOSGA013759, BGIOSGA037610, BGIOSGA017586, BGIOSGA010751, BGIOSGA023283, BGIOSGA001548, BGIOSGA028054, BGIOSGA010348, BGIOSGA032256, BGIOSGA028357, BGIOSGA018801, BGIOSGA015381, BGIOSGA008551, BGIOSGA037813, BGIOSGA025339, BGIOSGA023051, BGIOSGA015436, BGIOSGA012171, BGIOSGA013798, BGIOSGA028487, BGIOSGA028304, BGIOSGA027990, BGIOSGA000650, BGIOSGA003649, BGIOSGA011242,
BGIOSGA032450, BGIOSGA020859, BGIOSGA007268, BGIOSGA031535, BGIOSGA000154, BGIOSGA028989, BGIOSGA017628, BGIOSGA036147, BGIOSGA023135, BGIOSGA037976, BGIOSGA017589, BGIOSGA018858, BGIOSGA027057, BGIOSGA029079, BGIOSGA017450, BGIOSGA032277, BGIOSGA037882, BGIOSGA002261, BGIOSGA020197, BGIOSGA027021, BGIOSGA023451, BGIOSGA010885, BGIOSGA019431, BGIOSGA028157, BGIOSGA012465,
BGIOSGA017058, BGIOSGA036857, BGIOSGA019215, BGIOSGA028826, BGIOSGA001064, BGIOSGA016503, BGIOSGA024985, BGIOSGA019881, BGIOSGA011641, BGIOSGA015237, BGIOSGA022088, BGIOSGA009493, BGIOSGA031867, BGIOSGA033901, BGIOSGA007777, BGIOSGA029539, BGIOSGA023399, BGIOSGA012366, BGIOSGA038537, BGIOSGA036512, BGIOSGA032635, BGIOSGA025160, BGIOSGA010938, BGIOSGA035529, BGIOSGA021001,
BGIOSGA032679, BGIOSGA011220, BGIOSGA030155, BGIOSGA020576, BGIOSGA025731, BGIOSGA014914, BGIOSGA013347, BGIOSGA021930, BGIOSGA034873, BGIOSGA007277, BGIOSGA035474, BGIOSGA009336, BGIOSGA036873, BGIOSGA027818, BGIOSGA039561, BGIOSGA020696, BGIOSGA025326, BGIOSGA012408, BGIOSGA002280, BGIOSGA036205, BGIOSGA022604, BGIOSGA012480, BGIOSGA029285, BGIOSGA003784, BGIOSGA009898,
BGIOSGA033471, BGIOSGA010262, BGIOSGA002529, BGIOSGA007908, BGIOSGA000190, BGIOSGA001226, BGIOSGA020891, BGIOSGA016348, BGIOSGA014976, BGIOSGA022988, BGIOSGA021622, BGIOSGA036156, BGIOSGA033160, BGIOSGA037337, BGIOSGA036392, BGIOSGA015747, BGIOSGA030854, BGIOSGA005970, BGIOSGA018329, BGIOSGA040743, BGIOSGA040068, BGIOSGA011094, BGIOSGA033445, BGIOSGA035904, BGIOSGA003603,
BGIOSGA004227, BGIOSGA028688, BGIOSGA024337, BGIOSGA011680, BGIOSGA004019, BGIOSGA007550, BGIOSGA027389, BGIOSGA025880, BGIOSGA031888, BGIOSGA022182, BGIOSGA022792, BGIOSGA002388, BGIOSGA032014, BGIOSGA024518, BGIOSGA008389, BGIOSGA035966, BGIOSGA000454, BGIOSGA015467, BGIOSGA026242, BGIOSGA039797, BGIOSGA016845, BGIOSGA015341, BGIOSGA029880, BGIOSGA015695, BGIOSGA001314
